A KEGG organism pathway
Organism: Aeribacillus composti (Prokaryotes > Bacteria > Bacilli > Aeribacillus)
The steps and any description are KEGG's general ones. This genome's genes are matched to them by orthology.

## Genes
* rpsA (RI196_11810): 30S ribosomal protein S1 [K02945]
* rpsB (RI196_10605): 30S ribosomal protein S2 [K02967]
* rpsC (RI196_00790): 30S ribosomal protein S3 [K02982]
* rpsD (RI196_14045): 30S ribosomal protein S4 [K02986]
* rpsE (RI196_00845): 30S ribosomal protein S5 [K02988]
* rpsF (RI196_18400): 30S ribosomal protein S6 [K02990]
* rpsG (RI196_00740): 30S ribosomal protein S7 [K02992]
* rpsH (RI196_00830): 30S ribosomal protein S8 [K02994]
* rpsI (RI196_00935): 30S ribosomal protein S9 [K02996]
* rpsJ (RI196_00755): 30S ribosomal protein S10 [K02946]
* rpsK (RI196_00895): 30S ribosomal protein S11 [K02948]
* rpsL (RI196_00735): 30S ribosomal protein S12 [K02950]
* rpsM (RI196_00890): 30S ribosomal protein S13 [K02952]
* RI196_00825: type Z 30S ribosomal protein S14 [K02954]
* rpsN (RI196_05880): 30S ribosomal protein S14 [K02954]
* rpsO (RI196_10510): 30S ribosomal protein S15 [K02956]
* rpsP (RI196_10865): 30S ribosomal protein S16 [K02959]
* rpsQ (RI196_00805): 30S ribosomal protein S17 [K02961]
* rpsR (RI196_18390): 30S ribosomal protein S18 [K02963]
* rpsS (RI196_00780): 30S ribosomal protein S19 [K02965]
* rpsT (RI196_13010): 30S ribosomal protein S20 [K02968]
* rpsU (RI196_12930): 30S ribosomal protein S21 [K02970]
* rplA (RI196_00700): 50S ribosomal protein L1 [K02863]
* rplB (RI196_00775): 50S ribosomal protein L2 [K02886]
* rplC (RI196_00760): 50S ribosomal protein L3 [K02906]
* rplD (RI196_00765): 50S ribosomal protein L4 [K02926]
* rplE (RI196_00820): 50S ribosomal protein L5 [K02931]
* rplF (RI196_00835): 50S ribosomal protein L6 [K02933]
* rplL (RI196_00710): 50S ribosomal protein L7/L12 [K02935]
* rplI (RI196_18375): 50S ribosomal protein L9 [K02939]
* rplJ (RI196_00705): 50S ribosomal protein L10 [K02864]
* rplK (RI196_00695): 50S ribosomal protein L11 [K02867]
* rplM (RI196_00930): 50S ribosomal protein L13 [K02871]
* rplN (RI196_00810): 50S ribosomal protein L14 [K02874]
* rplO (RI196_00855): 50S ribosomal protein L15 [K02876]
* rplP (RI196_00795): 50S ribosomal protein L16 [K02878]
* rplQ (RI196_00905): 50S ribosomal protein L17 [K02879]
* rplR (RI196_00840): 50S ribosomal protein L18 [K02881]
* rplS (RI196_10840): 50S ribosomal protein L19 [K02884]
* rplT (RI196_13745): 50S ribosomal protein L20 [K02887]
* rplU (RI196_13385): 50S ribosomal protein L21 [K02888]
* rplV (RI196_00785): 50S ribosomal protein L22 [K02890]
* rplW (RI196_00770): 50S ribosomal protein L23 [K02892]
* rplX (RI196_00815): 50S ribosomal protein L24 [K02895]
* RI196_00285: 50S ribosomal protein L25/general stress protein Ctc [K02897]
* rpmA (RI196_13375): 50S ribosomal protein L27 [K02899]
* rpmB (RI196_10935): 50S ribosomal protein L28 [K02902]
* rpmC (RI196_00800): 50S ribosomal protein L29 [K02904]
* rpmD (RI196_00850): 50S ribosomal protein L30 [K02907]
* rpmE (RI196_17620): 50S ribosomal protein L31 [K02909]
* rpmF (RI196_11285): 50S ribosomal protein L32 [K02911]
* rpmG (RI196_12655): 50S ribosomal protein L33 [K02913]
* rpmG (RI196_00680): 50S ribosomal protein L33 [K02913]
* rpmH (RI196_18465): 50S ribosomal protein L34 [K02914]
* rpmI (RI196_13750): 50S ribosomal protein L35 [K02916]
* rpmJ (RI196_00885): 50S ribosomal protein L36 [K02919]
* RI196_00730: 50S ribosomal protein L7ae-like protein [K07590]
* RI196_00040: 16S ribosomal RNA [K01977]
* RI196_04650: 23S ribosomal RNA [K01980]
* RI196_00150: 23S ribosomal RNA [K01980]
* rrf (RI196_00460): 5S ribosomal RNA [K01985]

Name of this pathway: Ribosome - Aeribacillus composti
KEGG pathway acop03010
Class: Genetic Information Processing > Translation
